AGORA2 Bacillus licheniformis ERR2221106: Propanoate metabolism
Organism: Bacillus licheniformis ERR2221106
9 reactions and 17 genes.

1. Acetoacetyl Coenzyme A:Acetate Coa-Transferase (AACOAT), EC 6.2.1.16
   Acetoacetate + ATP + CoA => Acetoacetyl-CoA + AMP + Diphosphate  (cytosol)
   Genes: (ERR2221106.contigs.RAST.CDS.1718 or ERR2221106.contigs.RAST.CDS.427) and (ERR2221106.contigs.RAST.CDS.4 or ERR2221106.contigs.RAST.CDS.1111 or ERR2221106.contigs.RAST.CDS.30 or ERR2221106.contigs.RAST.CDS.1098 or ERR2221106.contigs.RAST.CDS.4289 or ERR2221106.contigs.RAST.CDS.1265 or ERR2221106.contigs.RAST.CDS.1718 or ERR2221106.contigs.RAST.CDS.542 or ERR2221106.contigs.RAST.CDS.1149)
   Rhea 16120; KEGG R01357; MetaNetX MNXR95136

2. 2-Oxobutanoate formate lyase (OBTFL), EC 2.3.1.54
   2-Oxobutanoate + CoA => Formate + Propanoyl-CoA  (cytosol)
   Genes: ERR2221106.contigs.RAST.CDS.416
   MetaNetX MNXR3938

3. 2-Methylcitrate Synthase (MCITS), EC 2.3.3.5
   H2O + Oxaloacetate + Propanoyl-CoA => 2-methylcitrate(3-) + CoA + H+  (cytosol)
   Genes: ERR2221106.contigs.RAST.CDS.2857
   Rhea 23783; KEGG R00931; MetaNetX MNXR101417

4. 2-methylcitrate dehydratase (MCITD), EC 4.2.1.79
   2-methylcitrate(3-) => (Z)-but-2-ene-1,2,3-tricarboxylate + H2O  (cytosol)
   Genes: ERR2221106.contigs.RAST.CDS.2856
   MetaNetX MNXR33677

5. 2-methylisocitrate dehydratase (MICITD), EC 4.2.1.99
   (Z)-but-2-ene-1,2,3-tricarboxylate + H2O => (2S,3R)-3-hydroxybutane-1,2,3-tricarboxylate  (cytosol)

6. methylisocitrate lyase (MCITL2), EC 4.1.3.30
   (2S,3R)-3-hydroxybutane-1,2,3-tricarboxylate <=> Pyruvate + Succinate  (cytosol)
   Genes: ERR2221106.contigs.RAST.CDS.2855
   MetaNetX MNXR3442

7. Phosphate acetyltransferase (PTA2), EC 2.3.1.8
   phosphate + Propanoyl-CoA => CoA + Propanoyl phosphate  (cytosol)
   Genes: ERR2221106.contigs.RAST.CDS.2963
   MetaNetX MNXR4501

8. Propionate kinase (PPAKr), EC 2.7.2.1
   ADP + Propanoyl phosphate <=> ATP + Propionate  (cytosol)
   Genes: ERR2221106.contigs.RAST.CDS.4383
   MetaNetX MNXR4375

9. Acetate Coenzyme A Ligase (ADP-Forming) (ACCOAL), EC 6.2.1.13
   ATP + CoA + Propionate => ADP + phosphate + Propanoyl-CoA  (cytosol)
   Genes: unknown gene and ERR2221106.contigs.RAST.CDS.4412
   MetaNetX MNXR95221

Genes: ERR2221106.contigs.RAST.CDS.1718, ERR2221106.contigs.RAST.CDS.427, ERR2221106.contigs.RAST.CDS.4, ERR2221106.contigs.RAST.CDS.1111, ERR2221106.contigs.RAST.CDS.30, ERR2221106.contigs.RAST.CDS.1098, ERR2221106.contigs.RAST.CDS.4289, ERR2221106.contigs.RAST.CDS.1265, ERR2221106.contigs.RAST.CDS.542, ERR2221106.contigs.RAST.CDS.1149, ERR2221106.contigs.RAST.CDS.4412, ERR2221106.contigs.RAST.CDS.2856, ERR2221106.contigs.RAST.CDS.2855, ERR2221106.contigs.RAST.CDS.2857, ERR2221106.contigs.RAST.CDS.416, ERR2221106.contigs.RAST.CDS.4383, ERR2221106.contigs.RAST.CDS.2963